Carbohydrate-active enzymes of one genome, by CAZy family (locus or protein name [GenBank protein]).
Glycoside Hydrolases (GH) in 20 proteins; GlycosylTransferases (GT) in 24 proteins; Polysaccharide Lyases (PL) in 1 proteins; Carbohydrate Esterases (CE) in 3 proteins; Auxiliary Activitys (AA) in 1 proteins; Carbohydrate-Binding Modules (CBM) in 8 proteins

GH3
  JKK45_13785 (NagZ) [QTE93553.1]
GH20
  JKK45_06250 [QTE96121.1]
GH23
  JKK45_07845 (MltF) [QTE96409.1]
  JKK45_00565 [QTE96942.1]
  JKK45_10055 [QTE96801.1]
GH23+CBM50+CBM50+CBM50
  JKK45_10110 [QTE96811.1]
GH57
  JKK45_06985 [QTE96255.1]
GH63
  JKK45_00715 [QTE95145.1]
GH73
  JKK45_07135 (FlgJ) [QTE96281.1]
GH77
  JKK45_06175 (MalQ) [QTE96108.1]
GH103
  JKK45_11790 [QTE93196.1]
  JKK45_16485 (MltB) [QTE94026.1]
  JKK45_09330 [QTE97068.1]
GH109
  JKK45_08185 [QTE96468.1]
GHnc
  JKK45_10770 [QTE96928.1]
  JKK45_14510 [QTE93674.1]
  JKK45_16490 [QTE94027.1]
  JKK45_12040 (MltG) [QTE93243.1]
GT1
  JKK45_19260 [QTE94536.1]
GT2
  JKK45_02790 [QTE96963.1]
  JKK45_20185 [QTE94706.1]
  JKK45_21560 [QTE94963.1]
GT4
  JKK45_07395 [QTE96329.1]
  JKK45_21575 [QTE94966.1]
  JKK45_07420 [QTE96334.1]
  JKK45_11025 [QTE93070.1]
  JKK45_07410 [QTE96332.1]
  JKK45_11010 [QTE93067.1]
  JKK45_21600 [QTE94971.1]
GT5
  JKK45_06200 [QTE97019.1]
GT9
  JKK45_21610 [QTE94973.1]
GT19
  JKK45_15110 (LpxB) [QTE93776.1]
GT28
  JKK45_02270 (MurG) [QTE95419.1]
GT30
  JKK45_21620 (WaaA) [QTE94975.1]
GT35
  JKK45_06190 [QTE96110.1]
GT51
  JKK45_01490 [QTE95279.1]
  JKK45_03750 (MtgA) [QTE96979.1]
  JKK45_19520 (PbpC) [QTE94585.1]
  JKK45_05070 (MrcB) [QTE95919.1]
GT104
  JKK45_10880 (EarP) [QTE93041.1]
GT119
  JKK45_02265 (FtsW) [QTE95418.1]
  JKK45_16480 (RodA) [QTE94025.1]
PL12
  JKK45_07415 [QTE96333.1]
CE9
  JKK45_08205 (NagA) [QTE97055.1]
  JKK45_06265 (NagA) [QTE96124.1]
CE11
  JKK45_02295 (LpxC) [QTE95424.1]
AA10+CBM73
  JKK45_17360 (GbpA) [QTE94187.1]
CBM13
  JKK45_07970 [QTE96429.1]
CBM48+GH13
  JKK45_06180 (GlgB) [QTE97018.1]
  JKK45_06185 (GlgX) [QTE96109.1]
CBM50
  JKK45_14635 [QTE97146.1]
  JKK45_00140 [QTE95046.1]
  JKK45_03395 [QTE95613.1]

Name of this entry: Shewanella algae A291.